One subsystem of EMBL GEMs Marinobacter hydrocarbonoclasticus ATCC 49840, a genome-scale metabolic model of Marinobacter hydrocarbonoclasticus ATCC 49840: 3 reactions and 3 genes.
The model file names no subsystems; reactions are grouped by the subsystem or pathway that their identifiers have in BiGG, VMH, KEGG or MetaCyc, so a group may be only a fragment of its pathway.

1. Fatty acid  CoA ligase  hexadecanoate, EC 6.2.1.3
   ATP + CoA + Hexadecanoate (n-C16:0) → AMP + Palmitoyl-CoA (n-C16:0CoA) + Diphosphate  (cytosol)
   Genes: MARHY_RS05530 or MARHY_RS10420 or MARHY_RS13295

2. Fatty acid  CoA ligase  hexadecenoate
   ATP + CoA + Hexadecenoate (n-C16:1) → AMP + Hexadecenoyl-CoA (n-C16:1CoA) + Diphosphate  (cytosol)
   Genes: MARHY_RS05530

3. Fatty acid  CoA ligase  octadecenoate
   ATP + CoA + Octadecenoate (n-C18:1) → AMP + Octadecenoyl-CoA (n-C18:1CoA) + Diphosphate  (cytosol)
   Genes: MARHY_RS05530

Subsystem: Fatty acid activation